Organism: Prunus avium. Proteins placed by automatic annotation (unreviewed entries).

Sub-pathway: glutaryl-CoA from L-lysine
Step 6 of 6: dihydrolipoyllysine-residue succinyltransferase (EC 2.3.1.61). Genes: LOC110752818 (A0A6P5S118), LOC110764273 (A0A6P5T6V0)
  N(6)-[(R)-dihydrolipoyl]-L-lysyl-[protein] + succinyl-CoA = N(6)-[(R)-S(8)-succinyldihydrolipoyl]-L-lysyl-[protein] + CoA [RHEA:15213]

Not placed at a step:
Other members. Genes: LOC110748930 (A0A6P5RU58)

Pathway: L-lysine degradation via saccharopine pathway (amino-acid degradation) in Prunus avium.
